3,4-dihydroxybenzoate biosynthesis in Stutzerimonas zhaodongensis

Class: Aromatic compound metabolism. Proteins placed by automatic annotation (unreviewed entries).

Sub-pathway: 3,4-dihydroxybenzoate from 3-dehydroquinate
Step 2 of 2: 3-dehydroshikimate dehydratase (EC 4.2.1.118). Genes: EA797_08790 (A0A3M2HPZ2)
  3-dehydroshikimate = 3,4-dihydroxybenzoate + H2O [RHEA:24848]
